# Photosynthesis > photorespiration > aminotransferase activities

Organism: Solanum lycopersicum
Source: MapMan bin assignment (PLAZA 5.0)

Photosynthesis > photorespiration > aminotransferase activities > glutamate-glyoxylate transaminase (2):
- Solyc01g007940.4
- LOC101265236 (glutamate--glyoxylate aminotransferase 2)

Photosynthesis > photorespiration > aminotransferase activities > serine-glyoxylate transaminase (1):
LOC101055519

Identifier: 1.3.3
Parent bin: Photosynthesis > photorespiration
Child terms with annotated genes: Photosynthesis > photorespiration > aminotransferase activities > glutamate-glyoxylate transaminase (2); Photosynthesis > photorespiration > aminotransferase activities > serine-glyoxylate transaminase (1)
